MapMan bin: Cellular respiration > oxidative phosphorylation > ATP synthase complex > membrane MF0 subcomplex > subunit g
Species: Oryza brachyantha
Database: MapMan bin assignment (PLAZA 5.0)
Identifier: 2.4.6.1.5
Parent bin: Cellular respiration > oxidative phosphorylation > ATP synthase complex > membrane MF0 subcomplex

Genes assigned to this bin (2):
- LOC102700840 (uncharacterized LOC102700840)
- LOC102720604 (uncharacterized LOC102720604)
